GMP biosynthesis in Mesoplasma syrphidae

Class: Purine metabolism. Proteins placed by automatic annotation (unreviewed entries).

Sub-pathway: GMP from XMP (L-Gln route)
Step 1 of 1: GMP synthase (glutamine-hydrolyzing) (EC 6.3.5.2). Genes: guaA (CXP39_01655, A0A2K9C5D4)
  XMP + L-glutamine + ATP + H2O = GMP + L-glutamate + AMP + diphosphate + 2 H(+) [RHEA:11680]
